One subsystem of EMBL GEMs Pseudomonas anguilliseptica DSM 12111, a genome-scale metabolic model of Pseudomonas anguilliseptica DSM 12111: 11 reactions and 14 genes.
The model file names no subsystems; reactions are grouped by the subsystem or pathway that their identifiers have in BiGG, VMH, KEGG or MetaCyc, so a group may be only a fragment of its pathway.

1. Alanyl aminopeptidase (cys-gly), EC 3.4.13.18
   Cys-Gly + H2O => L-Cysteine + Glycine  (cytosol)
   Genes: WP_090375512.1 or WP_090383463.1 or WP_090384525.1

2. Cysteine desulfurase
   L-Cysteine => L-Alanine + Sulfur  (cytosol)
   Genes: WP_090375512.1

3. Sulfate adenyltransferase, EC 2.7.7.4
   ATP + GTP + H2O + Sulfate => Adenosine 5'-phosphosulfate + GDP + Phosphate + Diphosphate  (cytosol)
   Genes: WP_090377379.1

4. Adenylyl-sulfate kinase, EC 2.7.1.25
   Adenosine 5'-phosphosulfate + ATP => ADP + H+ + 3'-Phosphoadenylyl sulfate  (cytosol)
   Genes: WP_090384751.1

5. Phosphoadenylyl-sulfate reductase (thioredoxin), EC 1.8.4.8
   3'-Phosphoadenylyl sulfate + Reduced thioredoxin => 2 H+ + Adenosine 3',5'-bisphosphate + Sulfite + Oxidized thioredoxin  (cytosol)
   Genes: WP_090241426.1

6. 3',5'-bisphosphate nucleotidase, EC 3.1.3.7
   H2O + Adenosine 3',5'-bisphosphate => AMP + Phosphate  (cytosol)
   Genes: WP_090380136.1

7. Phosphoadenylyl-sulfate reductase (glutaredoxin), EC 1.8.4.8
   Glutaredoxin (reduced) + 3'-Phosphoadenylyl sulfate => Glutaredoxin (oxidized) + 2 H+ + Adenosine 3',5'-bisphosphate + Sulfite  (cytosol)
   Genes: WP_090254765.1 or WP_090387563.1

8. Serine O-acetyltransferase, EC 2.3.1.30
   Acetyl-CoA + L-Serine <=> O-Acetyl-L-serine + CoA  (cytosol)
   Genes: WP_090375517.1

9. Cysteine synthase, EC 2.5.1.65
   O-Acetyl-L-serine + Hydrogen sulfide => Acetate + L-Cysteine + H+  (cytosol)
   Genes: WP_090385036.1 or WP_090386862.1 or WP_090387783.1

10. O-acetyl-L-serine sulfhydrylase, EC 2.5.1.47
   O-Acetyl-L-serine + Thiosulfate => Acetate + S-Sulfo-L-cysteine  (cytosol)
   Genes: WP_090383781.1

11. S-sulfo-L-cysteine sulfite lyase
   2 Reduced glutathione + S-Sulfo-L-cysteine => L-Cysteine + Oxidized glutathione + H+ + Sulfite  (cytosol)

Subsystem: Cysteine Metabolism